Organism: Bipolaris zeicola 26-R-13. Proteins placed by automatic annotation (unreviewed entries).

Sub-pathway: (S)-malate from isocitrate
Step 2 of 2: malate synthase (EC 2.3.3.9). Genes: COCCADRAFT_437 (W6YI93)
  glyoxylate + acetyl-CoA + H2O = (S)-malate + CoA + H(+) [RHEA:18181]

Pathway: glyoxylate cycle (carbohydrate metabolism) in Bipolaris zeicola 26-R-13.
